Organism: Olea europaea
Source: MapMan bin assignment (PLAZA 5.0)

Genes assigned to this bin (1):
- Oeu009981.1

MapMan bin: Protein translocation > endoplasmic reticulum > co-translational insertion system > SRP (signal recognition particle) complex > component SRP19
Identifier: 23.3.1.1.1
Parent bin: Protein translocation > endoplasmic reticulum > co-translational insertion system > SRP (signal recognition particle) complex
